Organism: Aminipila terrae. Proteins placed by automatic annotation (unreviewed entries).

Sub-pathway: CTP from cytidine
Step 1 of 3: uridine/cytidine kinase (EC 2.7.1.48). Genes: udk (Ami3637_07250, A0A6P1MDW6)
  cytidine + ATP = CMP + ADP + H(+) [RHEA:24674]
  uridine + ATP = UMP + ADP + H(+) [RHEA:16825]

Pathway: CTP biosynthesis via salvage pathway (pyrimidine metabolism) in Aminipila terrae.
